Organism: Vibrio ishigakensis. Proteins placed by automatic annotation (unreviewed entries).

Sub-pathway: XMP from IMP
Step 1 of 1: IMP dehydrogenase (EC 1.1.1.205). Genes: guaB (JCM19231_4956, A0A0B8NY38)
  IMP + NAD(+) + H2O = XMP + NADH + H(+) [RHEA:11708]

Pathway: XMP biosynthesis via de novo pathway (purine metabolism) in Vibrio ishigakensis.
